9541 (GEMsforTrophicLevels): Nicotinate and nicotinamide metabolism
Organism: Macaca fascicularis
36 reactions and 46 genes.

reaction | equation | compartment | EC | gene rule | PMID
HMR_0712 | isocitrate + NADP+ → AKG + CO2 + NADPH | peroxisome | 1.1.1.42 | IDH1 or IDH2 | 15173171, 10521434
HMR_3992 | 2 ferricytochrome B5 + NADH ⇌ 2 ferrocytochrome B5 + H+ + NAD+ | cytosol | 1.6.2.2 | CYB5R1 or CYB5R3 or CYB5R2 or CYB5R4 or CYB5R5 | 2500149, 6841358, 7294831, 8143727
HMR_4228 | 3-hydroxyanthranilate + O2 → 2-amino-3-carboxymuconate semialdehyde + H+ | cytosol | 1.13.11.6 | HAAO | 12007609
HMR_4263 | H2O + NAD+ → AMP + 2 H+ + nicotinamide D-ribonucleotide | cytosol | 3.6.1.22 | NUDT12 | -
HMR_4259 | H2O + nicotinamide D-ribonucleotide → H+ + NH3 + nicotinate ribonucleotide | cytosol | 3.5.1.42 | - | 7021549
HMR_4252 | H2O + nicotinate ribonucleotide → nicotinate D-ribonucleoside + Pi | cytosol | 3.1.3.5 | NT5C3B or RDH14 or NT5C or NT5E or NT5M or NT5C2 or ACP3 or NT5C3A or NT5C1A or RBAK | 11690631, 17405878, 6284244, 7999131
HMR_4253 | ATP + nicotinate D-ribonucleoside → ADP + H+ + nicotinate ribonucleotide | cytosol | - | NMRK1 or NMRK2 | -
HMR_4254 | H+ + nicotinate + PRPP ⇌ nicotinate ribonucleotide + PPi | cytosol | 2.4.2.11 | NAPRT | 17604275
HMR_4257 | ATP + H+ + nicotinate ribonucleotide ⇌ deamido-NAD + PPi | cytosol | 2.7.7.1, 2.7.7.18 | NMNAT1 or NMNAT2 or NMNAT3 | -
HMR_4255 | deamido-NAD + H2O → AMP + 2 H+ + nicotinate ribonucleotide | cytosol | 3.6.1.22, 3.6.1.9 | NUDT12 or ENPP1 or ENPP3 | 11579996, 11946484
HMR_4260 | ATP + deamido-NAD + glutamine + H2O → AMP + glutamate + H+ + NAD+ + PPi | cytosol | 6.3.5.1 | NADSYN1 | 11947665, 12547821, 2107886
HMR_4261 | ATP + deamido-NAD + NH3 → AMP + NAD+ + PPi | cytosol | 6.3.5.1 | NADSYN1 | -
HMR_4662 | nicotinate D-ribonucleoside + Pi → H+ + nicotinate + ribose-1-phosphate | cytosol | 2.4.2.1 | PNP or LOC102130213 | 2301, 37803
HMR_8791 | H+ + nicotinamide + ribose-1-phosphate ⇌ nicotinamide ribonucleoside + Pi | cytosol | 2.4.2.1 | PNP or LOC102130213 | -
HMR_4265 | ATP + nicotinamide ribonucleoside → ADP + H+ + nicotinamide D-ribonucleotide | cytosol | 2.7.1.22 | NMRK1 or NMRK2 | -
HMR_4262 | nicotinamide D-ribonucleotide + PPi ⇌ H+ + nicotinamide + PRPP | cytosol | 2.4.2.12 | NAMPT | 12555668, 1443581, 14612543, 4344987, 6176238
HMR_7676 | nicotinamide + SAM → 1-methylnicotinamide + SAH | cytosol | 2.1.1.1 | NNMT | -
HMR_7677 | 1-methylnicotinamide + H2O + O2 → H+ + H2O2 + N1-methyl-4-pyridone-5-carboxamide | cytosol | 1.2.3.1 | AOX1 | -
HMR_7678 | 1-methylnicotinamide + H2O + O2 → H+ + H2O2 + N1-methyl-2-pyridone-5-carboxamide | cytosol | 1.2.3.1 | AOX1 | -
HMR_4264 | H2O + nicotinamide D-ribonucleotide → nicotinamide ribonucleoside + Pi | cytosol | 3.1.3.5 | NT5C3B or RDH14 or NT5C or NT5E or NT5M or NT5C2 or ACP3 or NT5C3A or NT5C1A | -
NMNATr: Nicotinamide-Nucleotide Adenylyltransferase | ATP + H+ + nicotinamide D-ribonucleotide → NAD+ + PPi | cytosol | 2.7.4.6 | NMNAT2 or NMNAT3 | -
HMR_4267 | ATP + H+ + nicotinamide D-ribonucleotide → NAD+ + PPi | mitochondria | 2.7.7.1 | NMNAT1 or NMNAT2 or NMNAT3 | -
HMR_4268 | ATP + NAD+ → ADP + H+ + NADP+ | mitochondria | 2.7.1.23 | NADK or NADK2 | 11594753
HMR_4269 | ATP + NAD+ → ADP + H+ + NADP+ | cytosol | 2.7.1.23 | NADK or NADK2 | 11594753
HMR_4270 | H2O + NADP+ → NAD+ + Pi | cytosol | 3.1.3.2 | ACP3 or ACP7 or ACP5 or PXYLP1 or ACP6 | -
HMR_4276 | ATP + H+ + nicotinate ribonucleotide ⇌ deamido-NAD + PPi | nucleus | 2.7.7.1 | NMNAT1 | -
HMR_4278 | ATP + deamido-NAD + NH3 → AMP + NAD+ + PPi | nucleus | 6.3.5.1 | NADSYN1 | -
HMR_4279 | ATP + NAD+ → ADP + H+ + NADP+ | nucleus | 2.7.1.23 | NADK or NADK2 | 11594753
HMR_7142 | H2O + NAD+ → ADP-ribose + H+ + nicotinamide | extracellular | 3.2.2.5 | CD38 or BST1 | -
HMR_7143 | H2O + NAD+ → ADP-ribose + H+ + nicotinamide | cytosol | 3.2.2.5 | CD38 or BST1 | -
HMR_7623 | [protein]-L-arginine + NAD+ → [protein]-omega-N-(ADP-D-ribosyl)-L-arginine + H+ + nicotinamide | cytosol | 2.4.2.31 | SIRT6 or ART1 or ART5 or ART3 or ART4 | -
HMR_7625 | [protein]-L-arginine + H2O + NAD+ → [protein] + H+ + N(omega)-(ADP-D-ribosyl)-L-arginine + nicotinamide | cytosol | 2.4.2.31 | SIRT6 or ART1 or ART5 or ART3 or ART4 | -
HMR_7627 | H2O + NADP+ → ADP-ribose-2-phosphate + H+ + nicotinamide | cytosol | 3.2.2.5 | CD38 or BST1 | -
HMR_8788 | H2O + NADP+ → ADP-ribose-2-phosphate + H+ + nicotinamide | extracellular | 3.2.2.5 | CD38 or BST1 | -
HMR_8790 | ATP + H+ + nicotinamide D-ribonucleotide → NAD+ + PPi | nucleus | 2.7.7.1 | NMNAT1 | -
NNATm: Nicotinate-Nucleotide Adenylyltransferase, Mitochondrial | ATP + H+ + nicotinate ribonucleotide → PPi + deamido-NAD | mitochondria | 2.7.7.18 | NMNAT3 | 12574164